Heme biosynthesis in Tolypothrix sp. PCC 7601

Genome GCF_025677855.1 (Cyanobacteriota); 11 of 14 orthologous groups present.

- GlnS, Glutamyl-tRNA synthetase (COG0008; EC 6.1.1.17): HG267_RS14070 (WP_045872544.1, 480 aa)
  tRNA(Glu) + L-glutamate + ATP = L-glutamyl-tRNA(Glu) + AMP + diphosphate
- HemA, Glutamyl-tRNA reductase (COG0373; EC 1.2.1.70): HG267_RS20405 (WP_045873383.1, 428 aa)
  (S)-4-amino-5-oxopentanoate + tRNA(Glu) + NADP(+) = L-glutamyl-tRNA(Glu) + NADPH + H(+)
- HemL, Glutamate-1-semialdehyde aminotransferase (COG0001; EC 5.4.3.8): HG267_RS18530 (WP_045867777.1, 432 aa), HG267_RS20095 (WP_045873436.1, 446 aa), HG267_RS26350 (WP_081584083.1, 481 aa), HG267_RS26355 (WP_052335296.1, 1904 aa), HG267_RS26385 (WP_045872209.1, 1747 aa), HG267_RS36255 (WP_045873879.1, 1633 aa)
  (S)-4-amino-5-oxopentanoate = 5-aminolevulinate
- HemB, Delta-aminolevulinic acid dehydratase (porphobilinogen synthase) (COG0113; EC 4.2.1.24): HG267_RS22750 (WP_045868107.1, 326 aa), HG267_RS30060 (WP_045871311.1, 333 aa)
  2 5-aminolevulinate = porphobilinogen + 2 H2O + H(+)
- HemC, Porphobilinogen deaminase (COG0181; EC 2.5.1.61): HG267_RS24610 (WP_045868413.1, 323 aa)
  4 porphobilinogen + H2O = hydroxymethylbilane + 4 NH4(+)
- HemD, Uroporphyrinogen-III synthase (COG1587; EC 4.2.1.75): HG267_RS17940 (WP_045869405.1, 280 aa), HG267_RS22515 (WP_045868070.1, 526 aa)
  hydroxymethylbilane = uroporphyrinogen III + H2O
- HemE, Uroporphyrinogen-III decarboxylase (COG0407; EC 4.1.1.37): HG267_RS02315 (WP_045870885.1, 350 aa)
  uroporphyrinogen III + 4 H(+) = coproporphyrinogen III + 4 CO2
- HemF, Coproporphyrinogen III oxidase, oxygen-dependent (COG0408; EC 1.3.3.3): HG267_RS11900 (WP_045869160.1, 350 aa), HG267_RS17100 (WP_045870020.1, 355 aa)
  coproporphyrinogen III + O2 + 2 H(+) = protoporphyrinogen IX + 2 CO2 + 2 H2O
- HemN, Coproporphyrinogen III oxidase, SAM-dependent (COG0635; EC 1.3.98.3): HG267_RS14800 (WP_096622011.1, 465 aa), HG267_RS22430 (WP_045868055.1, 394 aa), HG267_RS31740 (WP_045874197.1, 460 aa)
  coproporphyrinogen III + 2 S-adenosyl-L-methionine = protoporphyrinogen IX + 2 5'-deoxyadenosine + 2 L-methionine + 2 CO2
- HemJ, Protoporphyrinogen oxidase HemJ (COG1981; EC 1.3.99.-): HG267_RS19405 (WP_045867626.1, 194 aa)
- HemH, Protoheme ferro-lyase (ferrochelatase) (COG0276; EC 4.99.1.1): HG267_RS10805 (WP_045869589.1, 387 aa), HG267_RS15255 (WP_045872068.1, 372 aa)
Not found in this genome: FldA (COG0716), HemY (COG1232), CysG2 (COG1648)
